Organism: Halalkalibaculum roseum. Proteins placed by automatic annotation (unreviewed entries).

Sub-pathway: (R)-pantoate from 3-methyl-2-oxobutanoate
Step 1 of 2: 3-methyl-2-oxobutanoate hydroxymethyltransferase (EC 2.1.2.11). Genes: panB (G3570_10740, A0A6M1SW25)
  (6R)-5,10-methylene-5,6,7,8-tetrahydrofolate + 3-methyl-2-oxobutanoate + H2O = 2-dehydropantoate + (6S)-5,6,7,8-tetrahydrofolate [RHEA:11824]
Step 2 of 2: 2-dehydropantoate 2-reductase (EC 1.1.1.169). Genes: G3570_12510 (A0A6M1SWW9)
  (R)-pantoate + NADP(+) = 2-dehydropantoate + NADPH + H(+) [RHEA:16233]

Sub-pathway: beta-alanine from L-aspartate
Step 1 of 1: aspartate 1-decarboxylase (EC 4.1.1.11). Genes: panD (G3570_01165, A0A6M1SST7)
  L-aspartate + H(+) = beta-alanine + CO2 [RHEA:19497]

Sub-pathway: (R)-pantothenate from (R)-pantoate and beta-alanine
Step 1 of 1: pantoate--beta-alanine ligase (AMP-forming) (EC 6.3.2.1). Genes: panC (G3570_01160, A0A6M1SZD1)
  (R)-pantoate + beta-alanine + ATP = (R)-pantothenate + AMP + diphosphate + H(+) [RHEA:10912]

Pathway: (R)-pantothenate biosynthesis (cofactor biosynthesis) in Halalkalibaculum roseum.
